Organism: Amborella trichopoda
Source: MapMan bin assignment (PLAZA 5.0)

Beta-1,3-galactosidase (1):
ATR1153G046

MapMan bin: Cell wall organisation > hemicellulose > arabinogalactan > modification
Identifier: 21.2.5.2
Parent bin: Cell wall organisation > hemicellulose > arabinogalactan
Child terms with annotated genes: Cell wall organisation > hemicellulose > arabinogalactan > modification > beta-1,3-galactosidase (GH43) (1)
